Carotenoid biosynthesis - Acidihalobacter ferrooxydans
KEGG pathway afy00906
Organism: Acidihalobacter ferrooxydans (Prokaryotes > Bacteria > other Gammaproteobacteria > Acidihalobacter)
The steps and any description are KEGG's general ones. This genome's genes are matched to them by orthology.
Class: Metabolism > Metabolism of terpenoids and polyketides

Reactions:
* Geranylgeranyl diphosphate => Prephytoene diphosphate. 2 Geranylgeranyl diphosphate <=> Diphosphate + Prephytoene diphosphate (R02065, EC 2.5.1.32). Catalysed by 15-cis-phytoene synthase: BW247_04570.
* Prephytoene diphosphate => 15-cis-Phytoene. Prephytoene diphosphate <=> Diphosphate + 15-cis-Phytoene (R04218, EC 2.5.1.32). Catalysed by 15-cis-phytoene synthase: BW247_04570.
* trans,trans-Farnesyl diphosphate => Presqualene diphosphate. 2 trans,trans-Farnesyl diphosphate <=> Diphosphate + Presqualene diphosphate (R00702, EC 2.5.1.96). Catalysed by 4,4'-diapophytoene synthase: BW247_04725.
* Presqualene diphosphate => 4,4'-Diapophytoene. Presqualene diphosphate <=> 4,4'-Diapophytoene + Diphosphate (R09793, EC 2.5.1.96). Catalysed by 4,4'-diapophytoene synthase: BW247_04725.
* Prephytoene diphosphate => 15-cis-Phytoene. Prephytoene diphosphate <=> all-trans-Phytoene + Diphosphate (R07270, EC 2.5.1.32). Catalysed by 15-cis-phytoene synthase: BW247_04570.
